Organism: Metamycoplasma auris. Proteins placed by automatic annotation (unreviewed entries).

Sub-pathway: S-adenosyl-L-methionine from L-methionine
Step 1 of 1: methionine adenosyltransferase (EC 2.5.1.6). Genes: metK (BCF89_1028, A0A2W7G538)
  L-methionine + ATP + H2O = S-adenosyl-L-methionine + phosphate + diphosphate [RHEA:21080]

Pathway: S-adenosyl-L-methionine biosynthesis (amino-acid biosynthesis) in Metamycoplasma auris.
